One subsystem of AGORA2 Pseudomonas stutzeri ATCC 17588 LMG 11199, a genome-scale metabolic model of Pseudomonas stutzeri ATCC 17588 LMG 11199, version 2.01: 276 reactions (part 2 of 2).
Reactions are grouped by the subsystem they have in other AGORA2 strains.

- Glycyl-L-methionine [extracellular] <=> Glycyl-L-methionine [periplasm]. Glycyl-L-methionine diffusion extracellular to periplasm, no gene assigned.
- ATP [cytoplasm] + Glycyl-L-methionine [periplasm] + Water [cytoplasm] => ADP [cytoplasm] + Glycyl-L-methionine [cytoplasm] + proton [cytoplasm] + hydrogenphosphate [cytoplasm]. Glycyl-L-methionine transport via ABC system, periplasmatic, no gene assigned.
- Glycylphenylalanine [extracellular] <=> Glycylphenylalanine [periplasm]. Glycylphenylalanine diffusion extracellular to periplasm, no gene assigned.
- ATP [cytoplasm] + Glycylphenylalanine [periplasm] + Water [cytoplasm] => ADP [cytoplasm] + Glycylphenylalanine [cytoplasm] + proton [cytoplasm] + hydrogenphosphate [cytoplasm]. Glycyl-L-phenylalanine transport via ABC system, periplasmatic, no gene assigned.
- Glycylproline [extracellular] <=> Glycylproline [periplasm]. Glycylproline diffusion extracellular to periplasm, no gene assigned.
- ATP [cytoplasm] + Glycylproline [periplasm] + Water [cytoplasm] => ADP [cytoplasm] + Glycylproline [cytoplasm] + proton [cytoplasm] + hydrogenphosphate [cytoplasm]. Glycyl-L-proline transport via ABC system, periplasmatic, no gene assigned.
- Glycyl-L-tyrosine [extracellular] <=> Glycyl-L-tyrosine [periplasm]. Glycyl-L-tyrosine diffusion extracellular to periplasm, no gene assigned.
- ATP [cytoplasm] + Glycyl-L-tyrosine [periplasm] + Water [cytoplasm] => ADP [cytoplasm] + Glycyl-L-tyrosine [cytoplasm] + proton [cytoplasm] + hydrogenphosphate [cytoplasm]. Glycyl-L-tyrosine transport via ABC system, periplasmatic, no gene assigned.
- Glycine [extracellular] <=> Glycine [periplasm]. Glycine diffusion extracellular to periplasm, no gene assigned.
- Water [extracellular] <=> Water [periplasm]. Water diffusion extracellular to periplasm, no gene assigned.
- Water [periplasm] <=> Water [cytoplasm]. H2O Transport via Diffusion, periplasmatic, no gene assigned.
- Malonate [extracellular] <=> Malonate [periplasm]. Malonate diffusion extracellular to periplasm, no gene assigned.
- Malonate [periplasm] + Sodium [periplasm] <=> Malonate [cytoplasm] + Sodium [cytoplasm]. Transport of malonate [extraorganism-cytosol](secondary symport), periplasmatic, no gene assigned.
- Hexadecanoate (n-C16:0) [extracellular] <=> Hexadecanoate (n-C16:0) [periplasm]. Hexadecanoate (n-C16:0) diffusion extracellular to periplasm, no gene assigned.
- proton [periplasm] + Hexadecanoate (n-C16:0) [periplasm] => proton [cytoplasm] + Hexadecanoate (n-C16:0) [cytoplasm]. Hexadecanoate transport via proton symport, periplasmatic, no gene assigned.
- ATP [cytoplasm] + Water [cytoplasm] + Hg2+ [cytoplasm] => ADP [cytoplasm] + proton [cytoplasm] + Hg2+ [periplasm] + hydrogenphosphate [cytoplasm]. Mercury (Hg+2) ABC transporter, periplasmatic, no gene assigned.
- Hg2+ [extracellular] <=> Hg2+ [periplasm]. Hg2+ diffusion extracellular to periplasm, no gene assigned.
- L-histidine [extracellular] <=> L-histidine [periplasm]. L-histidine diffusion extracellular to periplasm, no gene assigned.
- ATP [cytoplasm] + Water [cytoplasm] + L-histidine [periplasm] => ADP [cytoplasm] + proton [cytoplasm] + L-histidine [cytoplasm] + hydrogenphosphate [cytoplasm]. L-histidine transport via ABC system, periplasmatic (EC 3.6.3.21), no gene assigned.
- Hypoxanthine [extracellular] <=> Hypoxanthine [periplasm]. Hypoxanthine diffusion extracellular to periplasm, no gene assigned.
- Hypoxanthine [periplasm] <=> Hypoxanthine [cytoplasm]. Hypoxanthine Transport, periplasmatic, no gene assigned.
- proton [extracellular] <=> proton [periplasm]. proton diffusion extracellular to periplasm, no gene assigned.
- L-isoleucine [extracellular] <=> L-isoleucine [periplasm]. L-isoleucine diffusion extracellular to periplasm, no gene assigned.
- ATP [cytoplasm] + Water [cytoplasm] + L-isoleucine [periplasm] => ADP [cytoplasm] + proton [cytoplasm] + L-isoleucine [cytoplasm] + hydrogenphosphate [cytoplasm]. L-isoleucine transport via ABC system, periplasmatic, no gene assigned.
- proton [periplasm] + L-isoleucine [periplasm] <=> proton [cytoplasm] + L-isoleucine [cytoplasm]. L-isoleucine reversible transport via proton symport, periplasmatic, no gene assigned.
- L-isoleucine [periplasm] + Sodium [periplasm] => L-isoleucine [cytoplasm] + Sodium [cytoplasm]. Transport of L-Isoleucine  via Sodium Symport, periplasmatic, no gene assigned.
- L-lactate [extracellular] <=> L-lactate [periplasm]. L-lactate diffusion extracellular to periplasm, no gene assigned.
- proton [periplasm] + L-lactate [periplasm] <=> proton [cytoplasm] + L-lactate [cytoplasm]. L-Lactate Reversible Transport via Proton Symport, periplasmatic, no gene assigned.
- L-leucine [extracellular] <=> L-leucine [periplasm]. L-leucine diffusion extracellular to periplasm, no gene assigned.
- ATP [cytoplasm] + Water [cytoplasm] + L-leucine [periplasm] => ADP [cytoplasm] + proton [cytoplasm] + L-leucine [cytoplasm] + hydrogenphosphate [cytoplasm]. L-leucine transport via ABC system, periplasmatic, no gene assigned.
- proton [periplasm] + L-leucine [periplasm] <=> proton [cytoplasm] + L-leucine [cytoplasm]. L-leucine reversible transport via proton symport, periplasmatic, no gene assigned.
- L-leucine [periplasm] + Sodium [periplasm] => L-leucine [cytoplasm] + Sodium [cytoplasm]. Transport of L-Leucine via Sodium Symport, periplasmatic, no gene assigned.
- L-lysine [extracellular] <=> L-lysine [periplasm]. L-lysine diffusion extracellular to periplasm, no gene assigned.
- proton [periplasm] + L-lysine [cytoplasm] <=> proton [cytoplasm] + L-lysine [periplasm]. L-lysine transport out via proton antiport reversible, periplasmatic, no gene assigned.
- Maltohexaose [extracellular] <=> Maltohexaose [periplasm]. Maltohexaose diffusion extracellular to periplasm, no gene assigned.
- ATP [cytoplasm] + Water [cytoplasm] + Maltohexaose [periplasm] => ADP [cytoplasm] + proton [cytoplasm] + Maltohexaose [cytoplasm] + hydrogenphosphate [cytoplasm]. maltohexaose transport via ABC system, periplasmatic, no gene assigned.
- maltotriose [extracellular] <=> maltotriose [periplasm]. maltotriose diffusion extracellular to periplasm, no gene assigned.
- ATP [cytoplasm] + Water [cytoplasm] + maltotriose [periplasm] => ADP [cytoplasm] + proton [cytoplasm] + maltotriose [cytoplasm] + hydrogenphosphate [cytoplasm]. Maltotriose transport via ABC system, periplasmatic (EC 3.6.3), no gene assigned.
- Maltose [extracellular] <=> Maltose [periplasm]. Maltose diffusion extracellular to periplasm, no gene assigned.
- ATP [cytoplasm] + Water [cytoplasm] + Maltose [periplasm] => ADP [cytoplasm] + proton [cytoplasm] + Maltose [cytoplasm] + hydrogenphosphate [cytoplasm]. maltose transport via ABC system, periplasmatic (EC 3.6.3.19), no gene assigned.
- Maltose [periplasm] + Phosphoenolpyruvate [cytoplasm] => Maltose 6-phosphate [cytoplasm] + Pyruvate [cytoplasm]. maltose transport via PEP:Pyr PTS, periplasmatic, no gene assigned.
- L-malate [extracellular] <=> L-malate [periplasm]. (S)-malate(2-) diffusion extracellular to periplasm, no gene assigned.
- proton [periplasm] + L-malate [periplasm] <=> proton [cytoplasm] + L-malate [cytoplasm]. L-malate reversible transport via proton symport, periplasmatic, no gene assigned.
- D-Mannose [extracellular] <=> D-Mannose [periplasm]. D-Mannose diffusion extracellular to periplasm, no gene assigned.
- D-Mannose [periplasm] + Phosphoenolpyruvate [cytoplasm] => D-Mannose 6-phosphate [cytoplasm] + Pyruvate [cytoplasm]. D-mannose transport via PEP:Pyr PTS, periplasmatic, no gene assigned.
- methanol [extracellular] <=> methanol [periplasm]. methanol diffusion extracellular to periplasm, no gene assigned.
- methanol [periplasm] <=> methanol [cytoplasm]. Methanol Diffusion, periplasmatic, no gene assigned.
- L-methionyl-L-alanine [extracellular] <=> L-methionyl-L-alanine [periplasm]. L-methionyl-L-alanine diffusion extracellular to periplasm, no gene assigned.
- ATP [cytoplasm] + Water [cytoplasm] + L-methionyl-L-alanine [periplasm] => ADP [cytoplasm] + proton [cytoplasm] + L-methionyl-L-alanine [cytoplasm] + hydrogenphosphate [cytoplasm]. L-methionyl-L-alanine transport via ABC system, periplasmatic, no gene assigned.
- L-methionine [extracellular] <=> L-methionine [periplasm]. L-methionine diffusion extracellular to periplasm, no gene assigned.
- ATP [cytoplasm] + Water [cytoplasm] + L-methionine [periplasm] => ADP [cytoplasm] + proton [cytoplasm] + L-methionine [cytoplasm] + hydrogenphosphate [cytoplasm]. L-methionine transport via ABC system, periplasmatic, no gene assigned.
- magnesium [extracellular] <=> magnesium [periplasm]. magnesium diffusion extracellular to periplasm, no gene assigned.
- ATP [cytoplasm] + Water [cytoplasm] + magnesium [periplasm] => ADP [cytoplasm] + proton [cytoplasm] + magnesium [cytoplasm] + hydrogenphosphate [cytoplasm]. magnesium transport via ABC system, periplasmatic, no gene assigned.
- magnesium [cytoplasm] <=> magnesium [periplasm]. magnesium transport in/out via permease (no H+), periplasmatic, no gene assigned.
- Menaquinone 8 [cytoplasm] <=> Menaquinone 8 [periplasm]. Menaquinone Secretion/ Uptake (Menaquinone 8), periplasmatic, no gene assigned.
- Menaquinone 8 [extracellular] <=> Menaquinone 8 [periplasm]. Menaquinone 8 diffusion extracellular to periplasm, no gene assigned.
- Mn2+ [extracellular] <=> Mn2+ [periplasm]. Mn2+ diffusion extracellular to periplasm, no gene assigned.
- proton [periplasm] + Mn2+ [periplasm] => proton [cytoplasm] + Mn2+ [cytoplasm]. manganese transport in via proton symport, periplasmatic, no gene assigned.
- D-Mannitol [extracellular] <=> D-Mannitol [periplasm]. D-Mannitol diffusion extracellular to periplasm, no gene assigned.
- D-Mannitol [periplasm] + Phosphoenolpyruvate [cytoplasm] => D-Mannitol 1-phosphate [cytoplasm] + Pyruvate [cytoplasm]. mannitol transport via PEP:Pyr PTS, periplasmatic, no gene assigned.
- Nitrous oxide [extracellular] <=> Nitrous oxide [periplasm]. Nitrous oxide diffusion extracellular to periplasm, no gene assigned.
- Nitrogen [extracellular] <=> Nitrogen [periplasm]. Nitrogen diffusion extracellular to periplasm, no gene assigned.
- Sodium [extracellular] <=> Sodium [periplasm]. Sodium diffusion extracellular to periplasm, no gene assigned.
- proton [periplasm] + Sodium [cytoplasm] <=> proton [cytoplasm] + Sodium [periplasm]. Sodium Proton Antiporter (H:Na Is 1:1), periplasmatic, no gene assigned.
- Nitrosochloramphenicol [extracellular] <=> Nitrosochloramphenicol [periplasm]. Nitrosochloramphenicol diffusion extracellular to periplasm, no gene assigned.
- Nitrosochloramphenicol [periplasm] <=> Nitrosochloramphenicol [cytoplasm]. Nitrosochloramphenicol transport, reversible, hypothetical reaction, periplasmatic, no gene assigned.
- Ammonium [periplasm] <=> Ammonium [cytoplasm]. Transport of Ammonium ion, periplasmatic, no gene assigned.
- Ammonium [extracellular] <=> Ammonium [periplasm]. Ammonium diffusion extracellular to periplasm, no gene assigned.
- NMN [extracellular] <=> NMN [periplasm]. NMN diffusion extracellular to periplasm, no gene assigned.
- NMN [periplasm] => NMN [cytoplasm]. NMN permease, periplasmatic, no gene assigned.
- Nitrite [extracellular] <=> Nitrite [periplasm]. Nitrite diffusion extracellular to periplasm, no gene assigned.
- Nitrate [extracellular] <=> Nitrate [periplasm]. Nitrate diffusion extracellular to periplasm, no gene assigned.
- ATP [cytoplasm] + Water [cytoplasm] + Nitrate [periplasm] => ADP [cytoplasm] + proton [cytoplasm] + Nitrate [cytoplasm] + hydrogenphosphate [cytoplasm]. nitrate transport via ABC system, periplasmatic (EC 3.6.3.26), no gene assigned.
- proton [periplasm] + Nitrate [periplasm] => proton [cytoplasm] + Nitrate [cytoplasm]. nitrate transport in via proton symport, periplasmatic, no gene assigned.
- Nitrite [cytoplasm] + Nitrate [periplasm] => Nitrite [periplasm] + Nitrate [cytoplasm]. nitrate transport in via nitrite antiport, periplasmatic, no gene assigned.
- Nitric oxide [extracellular] <=> Nitric oxide [periplasm]. Nitric oxide diffusion extracellular to periplasm, no gene assigned.
- Nitrazepam, Benzalin, Neozepam [extracellular] <=> Nitrazepam, Benzalin, Neozepam [periplasm]. Nitrazepam, Benzalin, Neozepam diffusion extracellular to periplasm, no gene assigned.
- Nitrazepam, Benzalin, Neozepam [periplasm] <=> Nitrazepam, Benzalin, Neozepam [cytoplasm]. Nitrazepam transport, reversible, hypothetical reaction, periplasmatic, no gene assigned.
- O2 [periplasm] => O2 [cytoplasm]. O2 transport in via diffusion, periplasmatic, no gene assigned.
- O2 [extracellular] <=> O2 [periplasm]. O2 diffusion extracellular to periplasm, no gene assigned.
- octadecanoate (n-C18:0) [extracellular] <=> octadecanoate (n-C18:0) [periplasm]. octadecanoate (n-C18:0) diffusion extracellular to periplasm, no gene assigned.
- proton [periplasm] + octadecanoate (n-C18:0) [periplasm] => proton [cytoplasm] + octadecanoate (n-C18:0) [cytoplasm]. Octadecanoate transport via proton symport, periplasmatic, no gene assigned.
- Ornithine [extracellular] <=> Ornithine [periplasm]. Ornithine diffusion extracellular to periplasm, no gene assigned.
- oxalate(2-) [cytoplasm] => oxalate(2-) [periplasm]. Oxalate secretion by diffusion, periplasmatic, no gene assigned.
- oxalate(2-) [extracellular] <=> oxalate(2-) [periplasm]. oxalate(2-) diffusion extracellular to periplasm, no gene assigned.
- Lead [extracellular] <=> Lead [periplasm]. Lead diffusion extracellular to periplasm, no gene assigned.
- ATP [cytoplasm] + Water [cytoplasm] + Lead [cytoplasm] => ADP [cytoplasm] + proton [cytoplasm] + Lead [periplasm] + hydrogenphosphate [cytoplasm]. Lead (Pb+2) ABC transporter, periplasmatic, no gene assigned.
- Protoheme [extracellular] <=> Protoheme [periplasm]. Protoheme diffusion extracellular to periplasm, no gene assigned.
- ATP [cytoplasm] + Water [cytoplasm] + Protoheme [periplasm] => ADP [cytoplasm] + proton [cytoplasm] + Protoheme [cytoplasm] + hydrogenphosphate [cytoplasm]. Heme transport via ABC system, periplasmatic, no gene assigned.
- L-phenylalanine [extracellular] <=> L-phenylalanine [periplasm]. L-phenylalanine diffusion extracellular to periplasm, no gene assigned.
- proton [periplasm] + L-phenylalanine [periplasm] <=> proton [cytoplasm] + L-phenylalanine [cytoplasm]. L-phenylalanine reversible transport via proton symport, periplasmatic, no gene assigned.
- Pimelate [extracellular] <=> Pimelate [periplasm]. Pimelate diffusion extracellular to periplasm, no gene assigned.
- Pimelate [periplasm] <=> Pimelate [cytoplasm]. pimelate transport via diffusion, reversible, periplasmatic, no gene assigned.
- ATP [cytoplasm] + Water [cytoplasm] + hydrogenphosphate [periplasm] => ADP [cytoplasm] + proton [cytoplasm] + 2 hydrogenphosphate [cytoplasm]. phosphate transport via ABC system, periplasmatic, no gene assigned.
- 3 Sodium [periplasm] + hydrogenphosphate [periplasm] => 3 Sodium [cytoplasm] + hydrogenphosphate [cytoplasm]. PIt7ir, periplasmatic, no gene assigned.
- hydrogenphosphate [extracellular] <=> hydrogenphosphate [periplasm]. hydrogenphosphate diffusion extracellular to periplasm, no gene assigned.
- (R)-Pantothenate [extracellular] <=> (R)-Pantothenate [periplasm]. (R)-Pantothenate diffusion extracellular to periplasm, no gene assigned.
- Sodium [periplasm] + (R)-Pantothenate [periplasm] => Sodium [cytoplasm] + (R)-Pantothenate [cytoplasm]. Pantothenate sodium symporter, periplasmatic, no gene assigned.
- L-proline [extracellular] <=> L-proline [periplasm]. L-proline diffusion extracellular to periplasm, no gene assigned.
- proton [periplasm] + L-proline [periplasm] <=> proton [cytoplasm] + L-proline [cytoplasm]. L-Proline Reversible Transport via Proton Symport, periplasmatic, no gene assigned.
- Sodium [periplasm] + L-proline [periplasm] => Sodium [cytoplasm] + L-proline [cytoplasm]. Na+/Proline-L Symporter, periplasmatic, no gene assigned.
- Putrescine [extracellular] <=> Putrescine [periplasm]. Putrescine diffusion extracellular to periplasm, no gene assigned.
- Putrescine [cytoplasm] => Putrescine [periplasm]. putrescine excretion (cytosol to extracellular), periplasmatic, no gene assigned.
- Pyruvate [extracellular] <=> Pyruvate [periplasm]. pyruvate diffusion extracellular to periplasm, no gene assigned.
- ATP [cytoplasm] + Water [cytoplasm] + Ubiquinone-8 [periplasm] => ADP [cytoplasm] + proton [cytoplasm] + hydrogenphosphate [cytoplasm] + Ubiquinone-8 [cytoplasm]. Ubiquinone-8 uptake via ABC transporter, periplasmatic, no gene assigned.
- Ubiquinone-8 [extracellular] <=> Ubiquinone-8 [periplasm]. Ubiquinone-8 diffusion extracellular to periplasm, no gene assigned.
- Riboflavin [extracellular] <=> Riboflavin [periplasm]. Riboflavin diffusion extracellular to periplasm, no gene assigned.
- proton [periplasm] + Riboflavin [periplasm] <=> proton [cytoplasm] + Riboflavin [cytoplasm]. riboflavin transport in via proton symport reversible, periplasmatic, no gene assigned.
- Salicin [extracellular] <=> Salicin [periplasm]. Salicin diffusion extracellular to periplasm, no gene assigned.
- Phosphoenolpyruvate [cytoplasm] + Salicin [periplasm] => Pyruvate [cytoplasm] + Salicin 6-phosphate [cytoplasm]. salicin transport via PEP:Pyr PTS, periplasmatic, no gene assigned.
- D-glucitol [extracellular] <=> D-glucitol [periplasm]. D-glucitol diffusion extracellular to periplasm, no gene assigned.
- Phosphoenolpyruvate [cytoplasm] + D-glucitol [periplasm] => Pyruvate [cytoplasm] + D-Sorbitol 6-phosphate [cytoplasm]. D sorbitol transport via PEPPyr PTS, periplasmatic, no gene assigned.
- L-serine [extracellular] <=> L-serine [periplasm]. L-serine diffusion extracellular to periplasm, no gene assigned.
- proton [periplasm] + L-serine [periplasm] <=> proton [cytoplasm] + L-serine [cytoplasm]. L-serine reversible transport via proton symport, periplasmatic, no gene assigned.
- sulfate [extracellular] <=> sulfate [periplasm]. sulfate diffusion extracellular to periplasm, no gene assigned.
- proton [periplasm] + sulfate [periplasm] <=> proton [cytoplasm] + sulfate [cytoplasm]. sulfate transport in via proton symport, periplasmatic, no gene assigned.
- Spermidine [extracellular] <=> Spermidine [periplasm]. Spermidine diffusion extracellular to periplasm, no gene assigned.
- ATP [cytoplasm] + Water [cytoplasm] + Spermidine [periplasm] => ADP [cytoplasm] + proton [cytoplasm] + hydrogenphosphate [cytoplasm] + Spermidine [cytoplasm]. spermidine transport via ABC system, periplasmatic (EC 3.6.3.31), no gene assigned.
- starch, structure 1 (1,6-{7[1,4-Glc], 4[1,4-Glc]}) [extracellular] <=> starch, structure 1 (1,6-{7[1,4-Glc], 4[1,4-Glc]}) [periplasm]. starch, structure 1 (1,6-{7[1,4-Glc], 4[1,4-Glc]}) diffusion extracellular to periplasm, no gene assigned.
- starch, structure 2 (1,6-{2[1,4-Glc], [1,4-Glc]}) [extracellular] <=> starch, structure 2 (1,6-{2[1,4-Glc], [1,4-Glc]}) [periplasm]. starch, structure 2 (1,6-{2[1,4-Glc], [1,4-Glc]}) diffusion extracellular to periplasm, no gene assigned.
- Succinate [extracellular] <=> Succinate [periplasm]. Succinate diffusion extracellular to periplasm, no gene assigned.
- proton [periplasm] + Succinate [periplasm] <=> proton [cytoplasm] + Succinate [cytoplasm]. succinate transport via proton symport, periplasmatic, no gene assigned.
- Sucrose [extracellular] <=> Sucrose [periplasm]. Sucrose diffusion extracellular to periplasm, no gene assigned.
- Phosphoenolpyruvate [cytoplasm] + Sucrose [periplasm] => Pyruvate [cytoplasm] + Sucrose 6-phosphate [cytoplasm]. sucrose transport via PEP:Pyr PTS, periplasmatic, no gene assigned.
- Thiamin [extracellular] <=> Thiamin [periplasm]. Thiamin diffusion extracellular to periplasm, no gene assigned.
- ATP [cytoplasm] + Water [cytoplasm] + Thiamin [periplasm] => ADP [cytoplasm] + proton [cytoplasm] + hydrogenphosphate [cytoplasm] + Thiamin [cytoplasm]. thiamine transport via ABC system, periplasmatic, no gene assigned.
- Trehalose [extracellular] <=> Trehalose [periplasm]. Trehalose diffusion extracellular to periplasm, no gene assigned.
- Phosphoenolpyruvate [cytoplasm] + Trehalose [periplasm] => Pyruvate [cytoplasm] + alpha,alpha-Trehalose 6-phosphate [cytoplasm]. trehalose transport via PEP:Pyr PTS, periplasmatic (EC 2.7.1.69), no gene assigned.
- L-tryptophan [extracellular] <=> L-tryptophan [periplasm]. L-tryptophan diffusion extracellular to periplasm, no gene assigned.
- proton [periplasm] + L-tryptophan [periplasm] <=> proton [cytoplasm] + L-tryptophan [cytoplasm]. L-tryptophan reversible transport via proton symport, periplasmatic, no gene assigned.
- tetradecanoate (n-C14:0) [extracellular] <=> tetradecanoate (n-C14:0) [periplasm]. tetradecanoate (n-C14:0) diffusion extracellular to periplasm, no gene assigned.
- proton [periplasm] + tetradecanoate (n-C14:0) [periplasm] => proton [cytoplasm] + tetradecanoate (n-C14:0) [cytoplasm]. Tetradecanoate transport via proton symport, periplasmatic, no gene assigned.
- L-tyrosine [extracellular] <=> L-tyrosine [periplasm]. L-tyrosine diffusion extracellular to periplasm, no gene assigned.
- proton [periplasm] + L-tyrosine [periplasm] <=> proton [cytoplasm] + L-tyrosine [cytoplasm]. L-tyrosine reversible transport via proton symport, periplasmatic, no gene assigned.
- Urea [extracellular] <=> Urea [periplasm]. Urea diffusion extracellular to periplasm, no gene assigned.
- Urea [periplasm] <=> Urea [cytoplasm]. Urea Transport via Facilitate Diffusion, periplasmatic, no gene assigned.
- L-valine [extracellular] <=> L-valine [periplasm]. L-valine diffusion extracellular to periplasm, no gene assigned.
- ATP [cytoplasm] + Water [cytoplasm] + L-valine [periplasm] => ADP [cytoplasm] + proton [cytoplasm] + hydrogenphosphate [cytoplasm] + L-valine [cytoplasm]. L-valine transport via ABC system, periplasmatic, no gene assigned.
- proton [periplasm] + L-valine [periplasm] <=> proton [cytoplasm] + L-valine [cytoplasm]. L-valine reversible transport via proton symport, periplasmatic, no gene assigned.
- Sodium [periplasm] + L-valine [periplasm] => Sodium [cytoplasm] + L-valine [cytoplasm]. L-Valine Transport in via Sodium Symport, periplasmatic, no gene assigned.
- Xanthine [extracellular] <=> Xanthine [periplasm]. Xanthine diffusion extracellular to periplasm, no gene assigned.

Subsystem: Transport, periplasmatic